# Other glycan degradation - Clavibacter sepedonicus
KEGG pathway cms00511
Organism: Clavibacter sepedonicus (Prokaryotes > Bacteria > Actinomycetota > Clavibacter)
Projected from a reference pathway through KEGG orthologs, so not all of it need apply to this organism.
Class: Metabolism > Glycan biosynthesis and metabolism

Genes
lacZ1 (CMS0924): putative beta-galatosidase [K01190; EC 3.2.1.23]
lacZ2 (CMS1112): beta-galactosidase [K01190; EC 3.2.1.23]
CMS1705: putative glycosyl hydrolase [K01190; EC 3.2.1.23]
CMS0916: alpha-mannosidase [K01191; EC 3.2.1.24]
CMS1012: putative alpha-mannosidase [K01191; EC 3.2.1.24]
